Organism: Spirodela polyrhiza
Source: MapMan bin assignment (MapMan store resource 545)

Genes assigned to this bin (1):
- spipo29g0012100

MapMan bin: Coenzyme metabolism > iron-sulfur cluster assembly machinery > plastidial SUF system > assembly phase > SUF-SE sulfur transfer complex > cysteine desulfurase component NFS2
Identifier: 7.11.1.1.2.1
Parent bin: Coenzyme metabolism > iron-sulfur cluster assembly machinery > plastidial SUF system > assembly phase > SUF-SE sulfur transfer complex
